Pathway: Two-component system - Candidatus Mancarchaeum acidiphilum Mia14
KEGG pathway marh02020
Organism: Candidatus Mancarchaeum acidiphilum Mia14 (Prokaryotes > Archaea > Microcaldota > Mancarchaeum)
Projected from a reference pathway through KEGG orthologs, so not all of it need apply to this organism.
Only part of this genome's gene assignments is listed here.
Class: Environmental Information Processing > Signal transduction

[Genes]
- Mia14_0243: malate dehydrogenase (oxaloacetate-decarboxylating) [K00027; EC 1.1.1.38]
- Mia14_0653: cytochrome d ubiquinol oxidase subunit I [K00425; EC 7.1.1.7]
- Mia14_0654: cytochrome d ubiquinol oxidase subunit II [K00426; EC 7.1.1.7]
- Mia14_0281: acetyl-CoA C-acyltransferase [K00626; EC 2.3.1.9]
- Mia14_0170: type II secretion system ATPase GspE [K07332]
- Mia14_0098: GAF nad PAS sensor-containing signal transduction histidine kinase [K07678; EC 2.7.13.3]
